N(7)-methylguanine-tRNA biosynthesis in Castellaniella defragrans 65Phen

Class: tRNA modification. Proteins placed by automatic annotation (unreviewed entries).

Member: tRNA (guanine(46)-N(7))-methyltransferase (EC 2.1.1.33). Genes: trmB (BN940_16031, W8X609)
  guanosine(46) in tRNA + S-adenosyl-L-methionine = N(7)-methylguanosine(46) in tRNA + S-adenosyl-L-homocysteine [RHEA:42708]
